Organism: Glaciecola 4H-3-7YE-5 4H-3-7YE-5, genome GCA_000212335.1 (Gammaproteobacteria); 8 of 11 orthologous groups of one pathway present.

- Cdd, Cytidine deaminase (COG0295; EC 3.5.4.5): Glaag_0803 (AEE21766.1, 132 aa)
- SsnA, Cytosine deaminase (COG0402; EC 3.5.4.1): Glaag_1938 (AEE22883.1, 431 aa), Glaag_2038 (AEE22983.1, 459 aa)
- Upp, Uracil phosphoribosyltransferase (COG0035; EC 2.4.2.9): Glaag_0092 (AEE21061.1, 209 aa)
- Udk, Uridine kinase (COG0572; EC 2.7.1.48): Glaag_0609 (AEE21572.1, 207 aa)
- NrdB, Ribonucleotide reductase beta subunit (COG0208; EC 1.17.4.1): Glaag_2525 (AEE23467.1, 376 aa)
- NrdA, Ribonucleotide reductase alpha subunit (COG0209; EC 1.17.4.1): Glaag_2524 (AEE23466.1, 790 aa)
- Tdk, Thymidine kinase (COG1435; EC 2.7.1.21): Glaag_0697 (AEE21660.1, 194 aa)
- URH1, Pyrimidine-specific ribonucleoside hydrolase (COG1957; EC 3.2.2.8): Glaag_0103 (AEE21072.1, 372 aa), Glaag_0858 (AEE21821.1, 311 aa)
Not found in this genome: PyrR (COG2065), DeoA (COG0213), Udp (COG2820)

Pathway or system: Pyrimidine salvage.
